A KEGG organism pathway
Organism: Roseobacter denitrificans (Prokaryotes > Bacteria > Alphaproteobacteria > Roseobacter)
Genes are placed on KEGG's reference pathway by orthology. The organism may not use every step.

[Genes]
- mutS (RD1_0423): DNA mismatch repair protein MutS, putative [K03555]
- mutL (RD1_0662): DNA mismatch repair protein, putative [K03572]
- RD1_3374: DNA helicase II, putative [K03657; EC 5.6.2.4]
- xseA (RD1_1929): exodeoxyribonuclease VII, large subunit, putative [K03601; EC 3.1.11.6]
- xseB (RD1_0550): exodeoxyribonuclease VII, small subunit, putative [K03602; EC 3.1.11.6]
- recJ (RD1_2536): single-stranded-DNA-specific exonuclease RecJ, putative [K07462; EC 3.1.-.-]
- ssb (RD1_2575): single-strand binding protein [K03111]
- dnaE2 (RD1_1924): DNA polymerase III alpha subunit, putative [K03111]
- dnaE (RD1_4067): DNA polymerase III, alpha subunit [K02337; EC 2.7.7.7]
- dnaN (RD1_0209): DNA polymerase III, beta subunit [K02338; EC 2.7.7.7]
- dnaX (RD1_1047): DNA polymerase III, tau subunit [K02343; EC 2.7.7.7]
- RD1_0052: conserved hypothetical protein [K02340; EC 2.7.7.7]
- RD1_3467: hypothetical protein [K02341; EC 2.7.7.7]
- RD1_1111: exonuclease, putative [K02342; EC 2.7.7.7]
- dnaQ (RD1_0440): DNA polymerase III, epsilon subunit [K02342; EC 2.7.7.7]
- RD1_3117: DNA polymerase III, chi subunit, putative [K02339; EC 2.7.7.7]
- ligA (RD1_2602): DNA ligase, NAD-dependent [K01972; EC 6.5.1.2]

Name of this pathway: Mismatch repair - Roseobacter denitrificans
KEGG pathway rde03430
Class: Genetic Information Processing > Replication and repair
